KBase model GCF_000242935.2: Fatty acid elongation
Organism: Opitutaceae bacterium TAV5
5 reactions and 1 gene.
The model file names no subsystems; reactions are grouped by the subsystem or pathway that their identifiers have in BiGG, VMH, KEGG or MetaCyc, so a group may be only a fragment of its pathway.

- (S)-Hydroxydecanoyl-CoA ⇌ H2O + (2E)-Decenoyl-CoA in the cytosol. (S)-Hydroxydecanoyl-CoA hydro-lyase (EC 4.2.1.17, 4.2.1.74), encoded by OPIT5_RS06235. KEGG R04744.
- (S)-3-Hydroxydodecanoyl-CoA ⇌ H2O + (2E)-Dodecenoyl-CoA in the cytosol. (S)-3-Hydroxydodecanoyl-CoA hydro-lyase (EC 4.2.1.17, 4.2.1.74), encoded by OPIT5_RS06235. KEGG R04170.
- (S)-3-Hydroxyhexadecanoyl-CoA ⇌ H2O + (2E)-Hexadecenoyl-CoA in the cytosol. (S)-3-Hydroxyhexadecanoyl-CoA hydro-lyase (EC 4.2.1.17, 4.2.1.74), encoded by OPIT5_RS06235. KEGG R04738.
- (S)-Hydroxyoctanoyl-CoA ⇌ H2O + (2E)-Octenoyl-CoA in the cytosol. (S)-Hydroxyoctanoyl-CoA hydro-lyase (EC 4.2.1.17, 4.2.1.74), encoded by OPIT5_RS06235. KEGG R04746.
- (S)-3-Hydroxytetradecanoyl-CoA ⇌ H2O + (2E)-Tetradecenoyl-CoA in the cytosol. (S)-3-Hydroxytetradecanoyl-CoA hydro-lyase (EC 4.2.1.17, 4.2.1.74), encoded by OPIT5_RS06235. KEGG R04740.